DUMP biosynthesis in Alteriqipengyuania lutimaris

Class: Pyrimidine metabolism. Proteins placed by automatic annotation (unreviewed entries).

Sub-pathway: dUMP from dCTP (dUTP route)
Step 1 of 2: dCTP deaminase (EC 3.5.4.13). Genes: dcd (DL238_05035, A0A395LKX2)
  dCTP + H2O + H(+) = dUTP + NH4(+) [RHEA:22680]
Step 2 of 2: dUTP diphosphatase (EC 3.6.1.23). Genes: dut (DL238_01290, A0A395LJA0)
  dUTP + H2O = dUMP + diphosphate + H(+) [RHEA:10248]
